LPS lipid A biosynthesis in Legionella israelensis

Class: Bacterial outer membrane biogenesis. Proteins placed by automatic annotation (unreviewed entries).

Member: glucosamine-1-phosphate N-acetyltransferase (EC 2.3.1.157); UDP-N-acetylglucosamine diphosphorylase (EC 2.7.7.23). Genes: glmU (Lisr_2518, A0A0W0V2D5)
  alpha-D-glucosamine 1-phosphate + acetyl-CoA = N-acetyl-alpha-D-glucosamine 1-phosphate + CoA + H(+) [RHEA:13725]
  N-acetyl-alpha-D-glucosamine 1-phosphate + UTP + H(+) = UDP-N-acetyl-alpha-D-glucosamine + diphosphate [RHEA:13509]
Member: UDP-3-O-(3-hydroxymyristoyl)glucosamine N-acyltransferase (EC 2.3.1.191). Genes: lpxD_2 (Lisr_2218, A0A0W0V6Z3), lpxD_1 (Lisr_1501, A0A0W0VQI8)
  a UDP-3-O-[(3R)-3-hydroxyacyl]-alpha-D-glucosamine + a (3R)-hydroxyacyl-[ACP] = a UDP-2-N,3-O-bis[(3R)-3-hydroxyacyl]-alpha-D-glucosamine + holo-[ACP] + H(+) [RHEA:53836]
